Organism: Medicago truncatula
Source: MapMan bin assignment (PLAZA 5.0)

Genes assigned to this bin (1):
- Medtr4g088545

MapMan bin: Amino acid metabolism > biosynthesis > glutamate family > arginine and ornithine transporter
Identifier: 4.1.1.3
Parent bin: Amino acid metabolism > biosynthesis > glutamate family
